Aminobenzoate degradation - Lactococcus taiwanensis
KEGG pathway lti00627
Organism: Lactococcus taiwanensis (Prokaryotes > Bacteria > Bacilli > Lactococcus)
The steps and any description are KEGG's general ones. This genome's genes are matched to them by orthology.
Class: Metabolism > Xenobiotics biodegradation and metabolism

## Reactions
* Benzoyl phosphate => Benzoate. Benzoyl phosphate + H2O <=> Benzoate + Orthophosphate (R01421, EC 3.6.1.7). Catalysed by acylphosphatase: JW886_03540.
* Benzamide => Benzoate. Benzamide + H2O <=> Benzoate + Ammonia (R05590, EC 3.5.1.4). Catalysed by amidase: JW886_01805.
* Gallate => 1,2,3-Trihydroxybenzene. Gallate <=> 1,2,3-Trihydroxybenzene + CO2 (R03247, EC 4.1.1.59). Catalysed by gallate decarboxylase subunit C: JW886_07280.
